Organism: Paenibacillus dendrobii. Proteins placed by automatic annotation (unreviewed entries).

Sub-pathway: S-adenosyl-L-methionine from L-methionine
Step 1 of 1: methionine adenosyltransferase (EC 2.5.1.6). Genes: metK (GRF59_23590, A0A7X3LJT0)
  L-methionine + ATP + H2O = S-adenosyl-L-methionine + phosphate + diphosphate [RHEA:21080]

Pathway: S-adenosyl-L-methionine biosynthesis (amino-acid biosynthesis) in Paenibacillus dendrobii.
